Mismatch repair - Tessaracoccus lacteus
KEGG pathway tls03430
Organism: Tessaracoccus lacteus (Prokaryotes > Bacteria > Actinomycetota > Tessaracoccus)
The steps and any description are KEGG's general ones. This genome's genes are matched to them by orthology.
Only part of this genome's gene assignments is listed here.
Class: Genetic Information Processing > Replication and repair

DNA mismatch repair (MMR) is a highly conserved biological pathway that plays a key role in maintaining genomic stability. MMR corrects DNA mismatches generated during DNA replication, thereby preventing mutations from becoming permanent in dividing cells. MMR also suppresses homologous recombination and was recently shown to play a role in DNA damage signaling. Defects in MMR are associated with genome-wide instability, predisposition to certain types of cancer including HNPCC, resistance to certain chemotherapeutic agents, and abnormalities in meiosis and sterility in mammalian systems. The Escherichia coli MMR pathway has been extensively studied and is well characterized. In E. coli, the mismatch-activated MutS-MutL-ATP complex licenses MutH to incise the nearest unmethylated GATC sequence. UvrD and an exonuclease generate a gap. This gap is filled by pol III and DNA ligase. The GATC sites are then methylated by Dam. Several human MMR proteins have been identified based on their homology to E. coli MMR proteins. These include human homologs of MutS and MutL. Although E. coli MutS and MutL proteins are homodimers, human MutS and MutL homologs are heterodimers. The role of hemimethylated dGATC sites as a signal for strand discrimination is not conserved from E. coli to human. Human MMR is presumed to be nick-directed in vivo, and is thought to discriminate daughter and template strands using a strand-specific nick.

Genes:
- ligA (QH948_09340): DNA ligase (NAD+) [K01972; EC 6.5.1.2]
- dnaE (QH948_07380): DNA polymerase III subunit alpha [K02337; EC 2.7.7.7]
- dnaN (QH948_00140): DNA polymerase III subunit beta [K02338; EC 2.7.7.7]
- holA (QH948_05610): DNA polymerase III subunit delta [K02340; EC 2.7.7.7]
- QH948_02175: DNA polymerase III subunit gamma and tau [K02343; EC 2.7.7.7]
- xseA (QH948_10885): exodeoxyribonuclease VII large subunit [K03601; EC 3.1.11.6]
- QH948_06365: ATP-dependent DNA helicase [K03657; EC 5.6.2.4]
